Enterococcus faecalis EFS36

Carbohydrate-active enzymes of this genome, by CAZy family (locus or protein name [GenBank protein]).
Taxonomy ID: 1351
Lineage: cellular organisms; Bacteria; Bacillati; Bacillota; Bacilli; Lactobacillales; Enterococcaceae; Enterococcus
Glycoside Hydrolases (GH) in 51 proteins; GlycosylTransferases (GT) in 28 proteins; Polysaccharide Lyases (PL) in 1 proteins; Carbohydrate Esterases (CE) in 4 proteins; Auxiliary Activitys (AA) in 1 proteins; Carbohydrate-Binding Modules (CBM) in 12 proteins

GH1
  LIT96_05275 [UDM44988.1]
  LIT96_02275 [UDM44426.1]
  LIT96_09980 [UDM43125.1]
  LIT96_14230 [UDM43921.1]
  LIT96_00825 [UDM44177.1]
  LIT96_05280 [UDM44989.1]
  LIT96_05185 (GenA) [UDM44970.1]
GH2
  LIT96_09480 (EbgA) [UDM43026.1]
GH3
  LIT96_00850 [UDM44181.1]
GH4
  LIT96_00055 [UDM44032.1]
GH13
  LIT96_00355 [UDM44091.1]
  LIT96_14250 [UDM43924.1]
  LIT96_00360 [UDM44092.1]
GH18
  LIT96_08770 [UDM42890.1]
GH18+GH20
  LIT96_06175 [UDM45132.1]
GH23
  LIT96_15045 [UDM45518.1]
  LIT96_14635 [UDM43997.1]
GH25
  LIT96_11870 [UDM43479.1]
  LIT96_11440 [UDM43397.1]
GH25+CBM50+CBM50
  LIT96_12320 [UDM43560.1]
  LIT96_01550 [UDM44313.1]
  LIT96_09055 [UDM42943.1]
GH31
  LIT96_04160 [UDM44785.1]
GH31+CBM32
  LIT96_12910 [UDM43672.1]
GH32
  LIT96_14245 [UDM45446.1]
GH35
  LIT96_12995 [UDM43688.1]
GH38
  LIT96_13755 [UDM43828.1]
GH63
  LIT96_06355 (YgjK) [UDM45164.1]
GH65
  LIT96_02595 [UDM44486.1]
  LIT96_07495 [UDM42653.1]
GH73
  LIT96_05505 [UDM45004.1]
  LIT96_12915 [UDM43673.1]
  LIT96_09845 [UDM43098.1]
  LIT96_11025 [UDM43316.1]
GH73+CBM50
  LIT96_14330 [UDM43939.1]
GH73+CBM50+CBM50+CBM50+CBM50+CBM50+CBM50
  LIT96_03310 [UDM44618.1]
GH88
  LIT96_11150 [UDM43341.1]
GH92
  LIT96_11240 [UDM43358.1]
GH94
  LIT96_00845 [UDM44180.1]
GH101
  LIT96_13020 [UDM43693.1]
GH105
  LIT96_04805 [UDM44897.1]
GH125
  LIT96_13750 [UDM43827.1]
GH126
  LIT96_02975 [UDM44559.1]
GH136+CBM96
  LIT96_11180 [UDM43347.1]
GH154
  LIT96_11145 [UDM43340.1]
GH170
  LIT96_14565 [UDM43984.1]
  LIT96_03185 [UDM44595.1]
  LIT96_10550 [UDM43232.1]
GHnc
  LIT96_04505 [UDM44845.1]
GT2
  LIT96_11355 [UDM43380.1]
  LIT96_10295 [UDM43186.1]
  LIT96_11455 [UDM43400.1]
  LIT96_11470 [UDM43403.1]
  LIT96_11430 [UDM43395.1]
  LIT96_11405 [UDM43390.1]
  LIT96_11380 [UDM43385.1]
  LIT96_10300 (fragment) [UDM43187.1]
  LIT96_11485 [UDM43406.1]
  LIT96_11345 [UDM43378.1]
  LIT96_02960 [UDM44556.1]
  LIT96_08540 [UDM42853.1]
GT2+GT2
  LIT96_10305 (fragment) [UDM43188.1]
  LIT96_11410 [UDM43391.1]
GT4
  LIT96_08645 (BgsB) [UDM42867.1]
  LIT96_08640 (BgsA) [UDM42866.1]
GT8
  LIT96_12970 [UDM43683.1]
  LIT96_12965 [UDM43682.1]
GT26
  LIT96_01160 [UDM44240.1]
GT28
  LIT96_02410 (MurG) [UDM44452.1]
GT51
  LIT96_01285 [UDM44263.1]
  LIT96_03860 [UDM44726.1]
  LIT96_13290 [UDM43745.1]
GT119
  LIT96_10450 [UDM43214.1]
  LIT96_00565 [UDM44128.1]
  LIT96_10250 [UDM43177.1]
  LIT96_00560 [UDM44127.1]
GTnc
  LIT96_11350 [UDM43379.1]
CE4
  LIT96_12750 [UDM43641.1]
CE7
  LIT96_00860 [UDM44183.1]
CE9
  LIT96_00480 (NagA) [UDM44113.1]
  LIT96_08025 (NagA) [UDM42754.1]
AA10
  LIT96_05100 [UDM44955.1]
CBM32+PL8
  LIT96_08080 [UDM42765.1]
CBM34+GH13
  LIT96_00365 [UDM44093.1]
CBM50
  LIT96_04740 [UDM44885.1]
  LIT96_10330 [UDM43193.1]
  LIT96_14510 [UDM43974.1]